Organism: Trichophyton rubrum CBS 118892. Proteins placed by automatic annotation (unreviewed entries).

Other members. Genes: TERG_04574 (F2SNR4)

Pathway: S-adenosylmethioninamine biosynthesis (amine and polyamine biosynthesis) in Trichophyton rubrum CBS 118892.
